CMP-3-deoxy-D-manno-octulosonate biosynthesis in Pandoraea anhela

Class: Nucleotide-sugar biosynthesis. Proteins placed by automatic annotation (unreviewed entries).

Sub-pathway: CMP-3-deoxy-D-manno-octulosonate from 3-deoxy-D-manno-octulosonate and CTP
Step 1 of 1: 3-deoxy-manno-octulosonate cytidylyltransferase (EC 2.7.7.38). Genes: kdsB (PAN31108_01831, A0A5E4U5Z0)
  3-deoxy-alpha-D-manno-oct-2-ulosonate + CTP = CMP-3-deoxy-beta-D-manno-octulosonate + diphosphate [RHEA:23448]
